Pathway: Lysine biosynthesis - Borrelia chilensis
KEGG pathway bchi00300
Organism: Borrelia chilensis (Prokaryotes > Bacteria > Spirochaetota > Borreliella)
Genes are placed on KEGG's reference pathway by orthology. The organism may not use every step.
Class: Metabolism > Amino acid metabolism

## Reactions
- meso-2,6-Diaminoheptanedioate => UDP-N-acetylmuramoyl-L-alanyl-gamma-D-glutamyl-meso-2,6-diaminopimelate. ATP + UDP-N-acetylmuramoyl-L-alanyl-D-glutamate + meso-2,6-Diaminoheptanedioate <=> ADP + Orthophosphate + UDP-N-acetylmuramoyl-L-alanyl-gamma-D-glutamyl-meso-2,6-diaminopimelate (R02788, EC 6.3.2.13). Catalysed by UDP-N-acetylmuramoyl-L-alanyl-D-glutamate--2,6-diaminopimelate ligase: OY14_00970.
- UDP-N-acetylmuramoyl-L-alanyl-gamma-D-glutamyl-meso-2,6-diaminopimelate => UDP-N-acetylmuramoyl-L-alanyl-D-glutamyl-6-carboxy-L-lysyl-D-alanyl-D-alanine. ATP + UDP-N-acetylmuramoyl-L-alanyl-gamma-D-glutamyl-meso-2,6-diaminopimelate + D-Alanyl-D-alanine <=> ADP + Orthophosphate + UDP-N-acetylmuramoyl-L-alanyl-D-glutamyl-6-carboxy-L-lysyl-D-alanyl-D-alanine (R04617, EC 6.3.2.10). Catalysed by UDP-N-acetylmuramoyl-tripeptide--D-alanyl-D-alanine ligase: OY14_01505.
